Vitamin B6 metabolism - Roseiflexus sp. RS-1
KEGG pathway rrs00750
Organism: Roseiflexus sp. RS-1 (Prokaryotes > Bacteria > Chloroflexota > Roseiflexus)
Derived from the reference map by orthology, which does not show that the pathway is active here.
Class: Metabolism > Metabolism of cofactors and vitamins

[Reactions]
  2-Oxo-3-hydroxy-4-phosphobutanoate <=> O-Phospho-4-hydroxy-L-threonine. O-Phospho-4-hydroxy-L-threonine + 2-Oxoglutarate <=> 2-Oxo-3-hydroxy-4-phosphobutanoate + L-Glutamate (R05085, EC 2.6.1.52). Catalysed by phosphoserine aminotransferase: RoseRS_2214.
  Pyridoxine phosphate => Pyridoxal phosphate. Pyridoxine phosphate + Oxygen <=> Hydrogen peroxide + Pyridoxal phosphate (R00278, EC 1.4.3.5). Catalysed by pyridoxamine 5'-phosphate oxidase: RoseRS_0423.
  D-Ribose 5-phosphate + D-Glyceraldehyde 3-phosphate + L-Glutamine => Pyridoxal phosphate. D-Ribose 5-phosphate + D-Glyceraldehyde 3-phosphate + L-Glutamine <=> Pyridoxal phosphate + L-Glutamate + 3 H2O + Orthophosphate (R10089, EC 4.3.3.6). Catalysed by pyridoxal 5'-phosphate synthase pdxS subunit: RoseRS_3236; pyridoxal 5'-phosphate synthase pdxT subunit: RoseRS_3235.
  O-Phospho-4-hydroxy-L-threonine => 4-Hydroxy-L-threonine. O-Phospho-4-hydroxy-L-threonine + H2O <=> 4-Hydroxy-L-threonine + Orthophosphate (R05086, EC 4.2.3.1). Catalysed by threonine synthase: RoseRS_3080.
  Pyridoxine <=> Pyridoxal. Pyridoxine + Oxygen <=> Pyridoxal + Hydrogen peroxide (R01711, EC 1.4.3.5). Catalysed by pyridoxamine 5'-phosphate oxidase: RoseRS_0423.
  Pyridoxamine phosphate => Pyridoxal phosphate. Pyridoxamine phosphate + H2O + Oxygen <=> Pyridoxal phosphate + Ammonia + Hydrogen peroxide (R00277, EC 1.4.3.5). Catalysed by pyridoxamine 5'-phosphate oxidase: RoseRS_0423.
  Pyridoxamine <=> Pyridoxal. Pyridoxamine + H2O + Oxygen <=> Pyridoxal + Ammonia + Hydrogen peroxide (R01710, EC 1.4.3.5). Catalysed by pyridoxamine 5'-phosphate oxidase: RoseRS_0423.

[Modules complete in this genome]
  Pyridoxal phosphate biosynthesis, R5P + glyceraldehyde-3P + glutamine => pyridoxal-P (M00916)
